A KEGG organism pathway
Organism: Sporosarcina ureae (Prokaryotes > Bacteria > Bacilli > Sporosarcina)
Derived from the reference map by orthology, which does not show that the pathway is active here.
Only part of this genome's gene assignments is listed here.

## Reaction sequence 1 (genes listed for only part of it)
1) D-Fructose 6-phosphate + D-Glyceraldehyde 3-phosphate <=> D-Erythrose 4-phosphate + D-Xylulose 5-phosphate (R01067, EC 2.2.1.1). Catalysed by transketolase: SporoP32a_15325.
2) D-Erythrose 4-phosphate + D-Fructose 6-phosphate <=> Sedoheptulose 7-phosphate + D-Glyceraldehyde 3-phosphate. Reaction R08575.
3) Sedoheptulose 7-phosphate + D-Glyceraldehyde 3-phosphate <=> D-Ribose 5-phosphate + D-Xylulose 5-phosphate (R01641, EC 2.2.1.1). Catalysed by transketolase: SporoP32a_15325.
4) D-Xylulose 5-phosphate <=> D-Ribulose 5-phosphate. Reaction R01529.
5) D-Ribulose 5-phosphate <=> D-Ribose 5-phosphate. D-Ribose 5-phosphate <=> D-Ribulose 5-phosphate (R01056, EC 5.3.1.6). Catalysed by ribose 5-phosphate isomerase A: SporoP32a_11155; ribose 5-phosphate isomerase B: SporoP32a_12145.

## Reaction sequence 2 (genes listed for only part of it)
1) beta-D-Glucose 6-phosphate => D-Glucono-1,5-lactone 6-phosphate. Reaction R02736 or R10907.
2) D-Glucono-1,5-lactone 6-phosphate => 6-Phospho-D-gluconate. Reaction R02035.
3) 6-Phospho-D-gluconate => D-Ribulose 5-phosphate. 6-Phospho-D-gluconate + NADP+ <=> D-Ribulose 5-phosphate + CO2 + NADPH + H+ (R01528, EC 1.1.1.44). Catalysed by 6-phosphogluconate dehydrogenase: SporoP32a_11135. Alternatively: 6-Phospho-D-gluconate + NAD+ <=> D-Ribulose 5-phosphate + CO2 + NADH + H+ (R10221, EC 1.1.1.343). Catalysed by 6-phosphogluconate dehydrogenase: SporoP32a_11135.
4) D-Ribulose 5-phosphate <=> D-Xylulose 5-phosphate. Reaction R01529.
5) From the product of step 3: D-Ribulose 5-phosphate <=> D-Ribose 5-phosphate. Reaction R01056 (SporoP32a_11155, SporoP32a_12145), as in step 5 of reaction sequence 1.
6) D-Ribose 5-phosphate + D-Xylulose 5-phosphate <=> Sedoheptulose 7-phosphate + D-Glyceraldehyde 3-phosphate. Reaction R01641 (SporoP32a_15325), as in step 3 of reaction sequence 1.
7) Sedoheptulose 7-phosphate + D-Glyceraldehyde 3-phosphate <=> D-Erythrose 4-phosphate + D-Fructose 6-phosphate. Reaction R08575.
8) D-Erythrose 4-phosphate + D-Xylulose 5-phosphate <=> D-Fructose 6-phosphate + D-Glyceraldehyde 3-phosphate. Reaction R01067 (SporoP32a_15325), as in step 1 of reaction sequence 1.
9) D-Fructose 6-phosphate <=> alpha-D-Glucose 6-phosphate. Reaction R13199.
10) alpha-D-Glucose 6-phosphate <=> beta-D-Glucose 6-phosphate. Reaction R02739.

## Reaction sequence 3 (genes listed for only part of it)
1) D-Ribulose 5-phosphate + Formaldehyde <=> D-arabino-Hex-3-ulose 6-phosphate. Reaction R05338.
2) D-arabino-Hex-3-ulose 6-phosphate <=> D-Fructose 6-phosphate. Reaction R05339.
3) D-Fructose 6-phosphate => D-Fructose 1,6-bisphosphate. ATP + D-Fructose 6-phosphate <=> ADP + D-Fructose 1,6-bisphosphate (R00756, EC 2.7.1.11). Catalysed by 6-phosphofructokinase 1: SporoP32a_02895.
4) D-Fructose 1,6-bisphosphate <=> D-Glyceraldehyde 3-phosphate. D-Fructose 1,6-bisphosphate <=> Glycerone phosphate + D-Glyceraldehyde 3-phosphate (R01068, EC 4.1.2.13). Catalysed by fructose-bisphosphate aldolase, class II: SporoP32a_12070.

## Further reactions
D-Fructose 1,6-bisphosphate => D-Fructose 6-phosphate. D-Fructose 1,6-bisphosphate + H2O <=> D-Fructose 6-phosphate + Orthophosphate (R00762, EC 3.1.3.11). Catalysed by fructose-1,6-bisphosphatase II: glpX (SporoP32a_12085).
D-Gluconic acid <=> 2-Keto-D-gluconic acid. D-Gluconic acid + NADP+ <=> 2-Keto-D-gluconic acid + NADPH + H+ (R01739, EC 1.1.1.215). Catalysed by glyoxylate/hydroxypyruvate/2-ketogluconate reductase: SporoP32a_01480.
D-Gluconic acid => 2-Keto-D-gluconic acid. D-Gluconic acid + FAD <=> 2-Keto-D-gluconic acid + FADH2 (R01741, EC 1.1.99.3). Catalysed by gluconate 2-dehydrogenase alpha chain: SporoP32a_04650, SporoP32a_06785; gluconate 2-dehydrogenase gamma chain: SporoP32a_00610, SporoP32a_04655, SporoP32a_11000.
D-Ribose <=> D-Ribose 5-phosphate. ATP + D-Ribose <=> ADP + D-Ribose 5-phosphate (R01051, EC 2.7.1.15). Catalysed by ribokinase: SporoP32a_12765, SporoP32a_12920.
alpha-D-Ribose 1-phosphate <=> D-Ribose 5-phosphate (R01057, EC 5.4.2.7). Catalysed by phosphopentomutase: SporoP32a_15545.
2-Deoxy-D-ribose 1-phosphate <=> 2-Deoxy-D-ribose 5-phosphate (R02749, EC 5.4.2.7). Catalysed by phosphopentomutase: SporoP32a_15545.
Deoxyribose <=> 2-Deoxy-D-ribose 5-phosphate. 2-Deoxy-D-ribose 5-phosphate + ADP <=> Deoxyribose + ATP (R02750, EC 2.7.1.15). Catalysed by ribokinase: SporoP32a_12765, SporoP32a_12920.

The pathway described above: Pentose phosphate pathway - Sporosarcina ureae
KEGG pathway sure00030
Class: Metabolism > Carbohydrate metabolism

## Modules complete in this genome
Pentose phosphate pathway, non-oxidative phase, fructose-6P => ribose-5P (M00007)
